TRNA-queuosine biosynthesis in Streptococcus hillyeri

Class: tRNA modification. Proteins placed by automatic annotation (unreviewed entries).

Member: tRNA-guanosine(34) preQ1 transglycosylase (EC 2.4.2.29). Genes: tgt (EAF07_04255, A0A3L9DR00)
  7-aminomethyl-7-carbaguanine + guanosine(34) in tRNA = 7-aminomethyl-7-carbaguanosine(34) in tRNA + guanine [RHEA:24104]
Member: S-adenosylmethionine:tRNA ribosyltransferase-isomerase (EC 2.4.99.17). Genes: queA (EAF07_00565, A0A3L9DUQ8)
  7-aminomethyl-7-carbaguanosine(34) in tRNA + S-adenosyl-L-methionine = epoxyqueuosine(34) in tRNA + adenine + L-methionine + 2 H(+) [RHEA:32155]
Member: epoxyqueuosine reductase (EC 1.17.99.6). Genes: queH (EAF07_05550, A0A3L9DVU9)
  epoxyqueuosine(34) in tRNA + AH2 = queuosine(34) in tRNA + A + H2O [RHEA:32159]
